Type II Na+/Pi cotransporters

Organism: Gallus gallus
Source: Reactome R-GGA-427589

Inferred computationally, by protein orthology, from the curated human pathway; names of forms and residue numbers follow that pathway's proteins.

Parent pathway: Sodium-coupled phosphate cotransporters

References, PMID: 12750889

Steps:

Step 1: Electrogenic Na+/Pi cotransport
3 Na+ [extracellular region] + Pi [extracellular region] -> Pi [cytosol] + 3 Na+ [cytosol]
Enzyme or catalyst: SLC34A1,2 [plasma membrane], sodium:phosphate symporter activity
Where:
  SLC34A1,2 = any of SLC34A1, SLC34A2
References, PMID: 8327470, 16960801, 10198426, 10329428, 12379267, 12324554

Genes (2): SLC34A1, SLC34A2